Pyridoxal 5'-phosphate salvage in Morella rubra

Class: Cofactor metabolism. Proteins placed by automatic annotation (unreviewed entries).

Sub-pathway: pyridoxal 5'-phosphate from pyridoxamine 5'-phosphate
Step 1 of 1: NAD(P)H-hydrate epimerase (EC 5.1.99.6). Genes: CJ030_MR8G020780 (A0A6A1UTZ2)
  (6R)-NADHX = (6S)-NADHX [RHEA:32215]
  (6R)-NADPHX = (6S)-NADPHX [RHEA:32227]

Not placed at a step:
Other members. Genes: CJ030_MR3G011072 (A0A6A1W7I8)
